A KEGG organism pathway
Organism: Advenella kashmirensis (Prokaryotes > Bacteria > Betaproteobacteria > Advenella)
The steps and any description are KEGG's general ones. This genome's genes are matched to them by orthology.

## Reaction sequence 1
(1) Pyruvate + Thiamin diphosphate => 2-(alpha-Hydroxyethyl)thiamine diphosphate. Pyruvate + Thiamin diphosphate <=> 2-(alpha-Hydroxyethyl)thiamine diphosphate + CO2 (R00014, EC 1.2.4.1). Catalysed by pyruvate dehydrogenase E1 component: aceE (TKWG_11495).
(2) 2-(alpha-Hydroxyethyl)thiamine diphosphate + Enzyme N6-(lipoyl)lysine <=> [Dihydrolipoyllysine-residue acetyltransferase] S-acetyldihydrolipoyllysine + Thiamin diphosphate (R03270, EC 1.2.4.1). Catalysed by pyruvate dehydrogenase E1 component: aceE.
(3) [Dihydrolipoyllysine-residue acetyltransferase] S-acetyldihydrolipoyllysine <=> Acetyl-CoA + Enzyme N6-(dihydrolipoyl)lysine. Acetyl-CoA + Enzyme N6-(dihydrolipoyl)lysine <=> CoA + [Dihydrolipoyllysine-residue acetyltransferase] S-acetyldihydrolipoyllysine (R02569, EC 2.3.1.12). Catalysed by pyruvate dehydrogenase E2 component (dihydrolipoyllysine-residue acetyltransferase): TKWG_11505.
Alternative to steps 1-3: Pyruvate => Acetyl-CoA. Pyruvate + CoA + NAD+ <=> Acetyl-CoA + CO2 + NADH + H+ (R00209, EC 1.2.1.104). Catalysed by pyruvate dehydrogenase E1 component: aceE; dihydrolipoyl dehydrogenase: TKWG_16520, TKWG_02475, TKWG_11515; pyruvate dehydrogenase E2 component (dihydrolipoyllysine-residue acetyltransferase): TKWG_11505.
(4) Enzyme N6-(dihydrolipoyl)lysine <=> Enzyme N6-(lipoyl)lysine. Enzyme N6-(dihydrolipoyl)lysine + NAD+ <=> Enzyme N6-(lipoyl)lysine + NADH + H+ (R07618, EC 1.8.1.4). Catalysed by dihydrolipoyl dehydrogenase: TKWG_16520, TKWG_02475, TKWG_11515.

## Further reactions
Acetyl-CoA <=> Acetyl phosphate. Acetyl-CoA + Orthophosphate <=> CoA + Acetyl phosphate (R00230, EC 2.3.1.8). Catalysed by phosphate acetyltransferase: TKWG_22560.
Pyruvate <=> Phosphoenolpyruvate. ATP + Pyruvate + H2O <=> AMP + Phosphoenolpyruvate + Orthophosphate (R00199, EC 2.7.9.2). Catalysed by pyruvate, water dikinase: TKWG_11685.
Acetate <=> Acetyl-CoA. ATP + Acetate + CoA <=> ADP + Acetyl-CoA + Orthophosphate (R00229, EC 6.2.1.13). Catalysed by acetate---CoA ligase (ADP-forming): TKWG_08870, TKWG_09170, TKWG_16935, TKWG_23740, TKWG_01910, TKWG_25365.
Acetate <=> Acetyl adenylate. ATP + Acetate <=> Diphosphate + Acetyl adenylate (R00316, EC 6.2.1.1). Catalysed by acetyl-CoA synthetase: TKWG_10060, TKWG_15850, TKWG_09265.
Acetyl adenylate <=> Acetyl-CoA. Acetyl adenylate + CoA <=> AMP + Acetyl-CoA (R00236, EC 6.2.1.1). Catalysed by acetyl-CoA synthetase: TKWG_10060, TKWG_15850, TKWG_09265.
Acetyl-CoA => Acetoacetyl-CoA. 2 Acetyl-CoA <=> CoA + Acetoacetyl-CoA (R00238, EC 2.3.1.9). Catalysed by acetyl-CoA C-acetyltransferase: TKWG_02155, TKWG_10030, TKWG_13005, TKWG_12160, TKWG_17440.
Acetyl-CoA => (S)-Malate. (S)-Malate + CoA <=> Acetyl-CoA + H2O + Glyoxylate (R00472, EC 2.3.3.9). Catalysed by malate synthase: TKWG_01765.
Acetyl-CoA => Malonyl-CoA. ATP + Acetyl-CoA + HCO3- <=> ADP + Orthophosphate + Malonyl-CoA (R00742, EC 6.4.1.2). Catalysed by acetyl-CoA carboxylase, biotin carboxylase subunit: TKWG_07625; acetyl-CoA carboxylase carboxyl transferase subunit alpha: TKWG_17005; acetyl-CoA carboxylase carboxyl transferase subunit beta: TKWG_09720; acetyl-CoA carboxylase biotin carboxyl carrier protein: TKWG_07630, TKWG_06285.
Acetyl-CoA <=> Acetate. Acetyl-CoA + Propanoate <=> Acetate + Propanoyl-CoA (R00928, EC 2.8.3.1). Catalysed by propionate CoA-transferase: TKWG_20030.
Acetyl-CoA => alpha-Isopropylmalate. alpha-Isopropylmalate + CoA <=> Acetyl-CoA + 3-Methyl-2-oxobutanoic acid + H2O (R01213, EC 2.3.3.13). Catalysed by 2-isopropylmalate synthase: TKWG_02325.
(R)-Lactate => Pyruvate. (R)-Lactate + 2 Ferricytochrome c <=> Pyruvate + 2 Ferrocytochrome c + 2 H+ (R00197, EC 1.1.2.4). Catalysed by D-lactate dehydrogenase (cytochrome): TKWG_24540, TKWG_24440.
Oxaloacetate <=> Phosphoenolpyruvate. GTP + Oxaloacetate <=> GDP + Phosphoenolpyruvate + CO2 (R00431, EC 4.1.1.32). Catalysed by phosphoenolpyruvate carboxykinase (GTP): TKWG_22485.
Oxaloacetate <=> Phosphoenolpyruvate. ITP + Oxaloacetate <=> IDP + Phosphoenolpyruvate + CO2 (R00726, EC 4.1.1.32). Catalysed by phosphoenolpyruvate carboxykinase (GTP): TKWG_22485.
(S)-Malate <=> Fumarate. (S)-Malate <=> Fumarate + H2O (R01082, EC 4.2.1.2). Catalysed by fumarate hydratase, class I: TKWG_21545; fumarate hydratase subunit alpha: TKWG_21550, TKWG_05195, TKWG_01450; fumarate hydratase subunit beta: TKWG_05200, TKWG_05205, TKWG_01455; fumarate hydratase, class II: fumC (TKWG_24885).
Fumarate => Succinate. Quinone + Succinate <=> Hydroquinone + Fumarate (R02164, EC 1.3.5.1). Catalysed by succinate dehydrogenase subunit D: TKWG_02760.
(S)-Lactate => Pyruvate. (S)-Lactate + 2 Ferricytochrome c <=> Pyruvate + 2 Ferrocytochrome c + 2 H+ (R00196, EC 1.1.2.3). Catalysed by L-lactate dehydrogenase (cytochrome): TKWG_25539, TKWG_12615, TKWG_11840.
(S)-Lactate <=> Pyruvate. (S)-Lactate + NAD+ <=> Pyruvate + NADH + H+ (R00703, EC 1.1.1.27). Catalysed by L-lactate dehydrogenase: TKWG_06665.
Acetaldehyde <=> Acetate. Acetaldehyde + NAD+ + H2O <=> Acetate + NADH + H+ (R00710, EC 1.2.1.3). Catalysed by aldehyde dehydrogenase (NAD+): TKWG_09155.
Acetaldehyde <=> Acetate. Acetaldehyde + NADP+ + H2O <=> Acetate + NADPH + H+ (R00711, EC 1.2.1.-). Catalysed by aldehyde dehydrogenase: TKWG_01325.
Ethanol <=> Acetaldehyde. Ethanol + NAD+ <=> Acetaldehyde + NADH + H+ (R00754, EC 1.1.1.1). Catalysed by S-(hydroxymethyl)glutathione dehydrogenase / alcohol dehydrogenase: TKWG_16065; alcohol dehydrogenase, propanol-preferring: TKWG_14435.
(R)-S-Lactoylglutathione => (R)-Lactate. (R)-S-Lactoylglutathione + H2O <=> Glutathione + (R)-Lactate (R01736, EC 3.1.2.6). Catalysed by hydroxyacylglutathione hydrolase: TKWG_06745.
(R)-Lactaldehyde <=> Methylglyoxal. (R)-Lactaldehyde + NAD+ <=> Methylglyoxal + NADH + H+ (R02527, EC 1.1.1.79). Catalysed by glyoxylate/hydroxypyruvate reductase: TKWG_07425.
(R)-S-Lactoylglutathione <=> Methylglyoxal. (R)-S-Lactoylglutathione <=> Glutathione + Methylglyoxal (R02530, EC 4.4.1.5). Catalysed by lactoylglutathione lyase: TKWG_24755, TKWG_08175.

## Compounds on the reference map, across all species
Pyruvate; Acetyl-CoA; Acetate; Oxaloacetate; Succinate; Formate; Thiamin diphosphate; Phosphoenolpyruvate; Malonyl-CoA; Acetaldehyde; Fumarate; (S)-Malate; (S)-Lactate; Acetyl phosphate; (R)-Lactate; Acetoacetyl-CoA; (S)-Lactaldehyde; Ethanol; Methylglyoxal; (R)-Lactaldehyde; (R)-2-Hydroxybutane-1,2,4-tricarboxylate; (R)-2-Ethylmalate; alpha-Isopropylmalate; Acetylenedicarboxylate; (R)-S-Lactoylglutathione; 2-Hydroxyethylenedicarboxylate; 2-(alpha-Hydroxyethyl)thiamine diphosphate; Acetyl adenylate; 2-Propylmalate; Enzyme N6-(lipoyl)lysine; Enzyme N6-(dihydrolipoyl)lysine; [Dihydrolipoyllysine-residue acetyltransferase] S-acetyldihydrolipoyllysine

The pathway described above: Pyruvate metabolism - Advenella kashmirensis
KEGG pathway aka00620
Class: Metabolism > Carbohydrate metabolism

## Modules complete in this genome
Pyruvate oxidation, pyruvate => acetyl-CoA (M00307)

## Related pathways
Glycolysis / Gluconeogenesis; Citrate cycle (TCA cycle); Fatty acid biosynthesis; Alanine, aspartate and glutamate metabolism; Glycine, serine and threonine metabolism; Valine, leucine and isoleucine biosynthesis; Lysine biosynthesis; Glyoxylate and dicarboxylate metabolism; Propanoate metabolism; Butanoate metabolism; Nicotinate and nicotinamide metabolism
